Organism: Leersia perrieri

Inferred computationally, by protein orthology, from the curated rice pathway; names of forms and residue numbers follow that pathway's proteins.

Steps:

(1) sulfate+ATP->diphosphate+adenosine 5'-phosphosulfate
Inputs: ATP + SO4(2-)
Outputs: APS + diphosphate
Compartment: plastid stroma
Catalysed by: sulfate adenylyltransferase, sulfate adenylyltransferase (ATP) activity (EC 2.7.7.4)
Where:
  SO4(2-) = sulfate
  APS = 5'-adenylyl sulfate(2-)
  sulfate adenylyltransferase = any of LPERR03G28270, LPERR04G00310

Genes (2): LPERR03G28270, LPERR04G00310

Name of the pathway: Sulfate activation for sulfonation
Plant Reactome R-LPE-1119529; GO: 3'-phosphoadenosine 5'-phosphosulfate biosynthetic process (GO:0050428)

Parent pathway: Inorganic nutrients metabolism